Organism: Hordeum vulgare
Source: MapMan bin assignment (PLAZA 5.0)

Genes assigned to this bin (1):
- Horvu_MOREX_4H01G070100

MapMan bin: Cell cycle organisation > cytokinesis > cell-plate formation > SNARE cell-plate vesicle fusion complex > Qa-SNARE component KNOLLE
Identifier: 13.4.2.3.1
Parent bin: Cell cycle organisation > cytokinesis > cell-plate formation > SNARE cell-plate vesicle fusion complex
